Organism: Thalassobius vesicularis. Proteins placed by automatic annotation (unreviewed entries).

Sub-pathway: xanthine from guanine
Step 1 of 1: guanine deaminase (EC 3.5.4.3). Genes: guaD (E7681_05115, A0A4S3MB69)
  guanine + H2O + H(+) = xanthine + NH4(+) [RHEA:14665]

Pathway: guanine degradation (purine metabolism) in Thalassobius vesicularis.
